Steroid hormone biosynthesis in Massiliomicrobiota sp. An80 & An105 & An134 & An142 (metagenomic species pangenome msp_0828)
Subsystem of Gut microbiome atlas model msp_0828, a genome-scale metabolic model of Massiliomicrobiota sp. An80 & An105 & An134 & An142 (metagenomic species pangenome msp_0828). It holds 4 reactions.
The model file names no subsystems; reactions are grouped by the subsystem or pathway that their identifiers have in BiGG, VMH, KEGG or MetaCyc, so a group may be only a fragment of its pathway.

- NADH + H+ + Urocortisone → NAD + Cortolone in the cytosol. Cortolone:NAD+ oxidoreductase (EC 1.1.1.53), no gene assigned.
- NADH + H+ + Urocortisol → NAD + Cortol in the cytosol. Cortol:NAD+ oxidoreductase (EC 1.1.1.53), no gene assigned.
- NADH + H+ + 5beta-Pregnane-3alpha,21-diol-11,20-dione → NAD + 3alpha,20alpha,21-Trihydroxy-5beta-pregnane-11-one in the cytosol. 3alpha,20alpha,21-Trihydroxy-5beta-pregnane-11-one:NAD+ (EC 1.1.1.53), no gene assigned.
- NADH + H+ + 3alpha-Hydroxy-5beta-pregnane-20-one → NAD + Diol in the cytosol. Pregnanediol:NAD+ oxidoreductase (EC 1.1.1.53), no gene assigned.